Target: Mrps10
Organism: Rattus norvegicus (translated from human by orthology)
Evidence: text mining, prediction, high-throughput screens or automatic expansion of pathway diagrams; not curated as such by hand
Identifier: A0A8I6ALP1

Text-mined or predicted regulation:
- Transcription factors without a cited paper, each regulates transcription of Mrps10: A0A8I5ZMQ8 [ARACNe-GTEx, PAZAR, DoRothEA confidence D]; A0A8I6APA0, Cdx2, Fosl1, Foxm1, Nr2c2, Prox1, Zfp318, Zzz3 [ReMap, DoRothEA confidence D]; Batf, Sp2, Taf1 [ENCODE-proximal]; Ets1, Fos, Foxa1, Hnf4a, Spi1, Tfap2c [PAZAR, DoRothEA confidence D]